One subsystem of AGORA2 Dermacoccus sp Ellin185, a genome-scale metabolic model of Dermacoccus sp Ellin185, version 2.01: 16 reactions and 19 genes.

1. ATP phosphoribosyltransferase, EC 2.4.2.17
   ATP + 5-Phospho-alpha-D-ribose 1-diphosphate -> Diphosphate + 1-(5-Phosphoribosyl)-ATP  (cytosol)
   Genes: HMPREF0321_RS01965
   MetaNetX MNXR68424

2. phosphoribosyl-ATP pyrophosphatase, EC 3.6.1.31
   H2O + 1-(5-Phosphoribosyl)-ATP -> H+ + Diphosphate + 1-(5-Phosphoribosyl)-AMP  (cytosol)
   Genes: HMPREF0321_RS01960 and HMPREF0321_RS02015
   MetaNetX MNXR4426

3. phosphoribosyl-AMP cyclohydrolase, EC 3.5.4.19
   H2O + 1-(5-Phosphoribosyl)-AMP -> 1-(5-Phosphoribosyl)-5-[(5-phosphoribosylamino)methylideneamino]imidazole-4-carboxamide  (cytosol)
   Genes: HMPREF0321_RS02015 and HMPREF0321_RS01960
   MetaNetX MNXR4424

4. 1-(5-phosphoribosyl)-5-[(5-phosphoribosylamino)methylideneamino)imidazole-4-carboxamide isomerase, EC 5.3.1.16
   1-(5-Phosphoribosyl)-5-[(5-phosphoribosylamino)methylideneamino]imidazole-4-carboxamide <-> 5-[(5-phospho-1-deoxyribulos-1-ylamino)methylideneamino]-1-(5-phosphoribosyl)imidazole-4-carboxamide  (cytosol)
   Genes: HMPREF0321_RS03800
   MetaNetX MNXR4439

5. Imidazole-glycerol-3-phosphate synthase, EC 2.4.2.-
   L-glutamine + 5-[(5-phospho-1-deoxyribulos-1-ylamino)methylideneamino]-1-(5-phosphoribosyl)imidazole-4-carboxamide -> 5-Amino-1-(5-Phospho-D-ribosyl)imidazole-4-carboxamide + D-erythro-1-(Imidazol-4-yl)glycerol 3-phosphate + L-glutamate + H+  (cytosol)
   Genes: HMPREF0321_RS01980 and HMPREF0321_RS03795
   MetaNetX MNXR31741

6. imidazoleglycerol-phosphate dehydratase, EC 4.2.1.19
   D-erythro-1-(Imidazol-4-yl)glycerol 3-phosphate -> H2O + 3-(Imidazol-4-yl)-2-oxopropyl phosphate  (cytosol)
   Genes: HMPREF0321_RS03785
   MetaNetX MNXR3090

7. Histidinol-phosphate aminotransferase (EC 2.6.1.9)
   2-Oxoglutarate + L-Histidinol phosphate <-> L-glutamate + 3-(Imidazol-4-yl)-2-oxopropyl phosphate  (cytosol)
   Genes: HMPREF0321_RS12645 and HMPREF0321_RS03780
   MetaNetX MNXR31722

8. Nforglu[c] amidohydrolase, EC 3.5.1.68
   H2O + N-Formyl-L-glutamate <-> Formate + L-glutamate  (cytosol)
   Genes: HMPREF0321_RS02365 or HMPREF0321_RS06815
   MetaNetX MNXR31971

9. histidinol-phosphatase, EC 3.1.3.15
   H2O + L-Histidinol phosphate -> L-Histidinol + phosphate  (cytosol)
   Genes: HMPREF0321_RS08610
   MetaNetX MNXR2969

10. L-histidinol:NAD+ oxidoreductase
   L-Histidinol + NAD+ <-> H+ + L-Histidinal + NADH  (cytosol)
   Genes: HMPREF0321_RS03775
   MetaNetX MNXR58251

11. L-histidinal:NAD+ oxidoreductase
   H2O + L-Histidinal + NAD+ -> 2 H+ + L-histidine + NADH  (cytosol)
   Genes: HMPREF0321_RS03775
   MetaNetX MNXR59227

12. Histidase, EC 4.3.1.3
   L-histidine -> Ammonium + Urocanate  (cytosol)
   Genes: HMPREF0321_RS06805
   MetaNetX MNXR83116

13. Urocanase, EC 4.2.1.49
   H2O + Urocanate -> 4-Imidazolone-5-propanoate  (cytosol)
   Genes: HMPREF0321_RS06810
   KEGG R02914; MetaNetX MNXR105150

14. Imidazolonepropionase, EC 3.5.2.7
   4-Imidazolone-5-propanoate + H2O -> N-Formimidoyl-L-glutamate + H+  (cytosol)
   Genes: HMPREF0321_RS06825
   Rhea 23663; KEGG R02288; MetaNetX MNXR100896

15. N-Formimino-L-glutamate iminohydrolase, EC 3.5.3.8
   N-Formimidoyl-L-glutamate + H2O + H+ <-> N-Formyl-L-glutamate + Ammonium  (cytosol)
   Genes: HMPREF0321_RS06820
   MetaNetX MNXR93753

16. Imidazole Acetaldeyde Dehydrogenase, EC 1.2.1.3
   H2O + imidazole-4-acetaldehyde + NAD+ -> 2 H+ + imidazol-4-ylacetate + NADH  (cytosol)
   Genes: HMPREF0321_RS13195 or HMPREF0321_RS05570
   Rhea 31062; KEGG R04065; MetaNetX MNXR95745

Genes: HMPREF0321_RS01965, HMPREF0321_RS06805, HMPREF0321_RS03775, HMPREF0321_RS08610, HMPREF0321_RS12645, HMPREF0321_RS03780, HMPREF0321_RS01980, HMPREF0321_RS03795, HMPREF0321_RS03785, HMPREF0321_RS13195, HMPREF0321_RS05570, HMPREF0321_RS06825, HMPREF0321_RS06820, HMPREF0321_RS02365, HMPREF0321_RS06815, HMPREF0321_RS02015, HMPREF0321_RS01960, HMPREF0321_RS03800, HMPREF0321_RS06810

Subsystem: Histidine metabolism